Thymidylate biosynthesis in Alloacidobacterium dinghuense 4Y35

Genome GCF_014274465.1 (Acidobacteriota); 4 of 7 orthologous groups present.

- Dcd, dCTP deaminase (COG0717; EC 3.5.4.13): H7849_RS08885 (WP_186745813.1, 184 aa)
- Dut, dUTP pyrophosphatase (dUTPase) (COG0756; EC 3.6.1.23): H7849_RS25940 (WP_186743332.1, 164 aa)
- ThyX, Thymidylate synthase, FAD-dependent (COG1351; EC 2.1.1.148): H7849_RS01190 (WP_186743617.1, 518 aa)
- Tmk, Thymidylate kinase (COG0125; EC 2.7.4.9): H7849_RS11020 (WP_186746496.1, 216 aa)
Not found in this genome: NrdD (COG1328), Dut2 (COG4508), ThyA (COG0207)
